NAC017 targets
Arabidopsis thaliana, PlantRegMap

Transcription factor gene: AT1G34190

Targets with a motif in open or footprinted chromatin (248):
ABC4, ABCA3, ABCB4, ABCG28, ADH1, ANAC087, AOX1A, APX3, AT1G01453, AT1G02330, AT1G04990, AT1G05240, AT1G05700, AT1G06148, AT1G07120, AT1G07500, AT1G07560, AT1G17310, AT1G17345, AT1G17510, AT1G17960, AT1G18060, AT1G19690, AT1G24440, AT1G26410,
AT1G35330, AT1G45015, AT1G48953, AT1G49140, AT1G49150, AT1G49900, AT1G50100, AT1G50930, AT1G51840, AT1G59950, AT1G60995, AT1G62310, AT1G65120, AT1G69325, AT1G69630, AT1G71370, AT1G72760, AT1G76360, AT1G77250, AT1G77480, AT1G77730, AT1G79910, AT2G04050, AT2G18190, AT2G18193,
AT2G18340, AT2G21195, AT2G24370, AT2G24420, AT2G29360, AT2G30840, AT2G31335, AT2G31410, AT2G32600, AT2G33855, AT2G34030, AT2G34380, AT2G35470, AT2G35480, AT2G36540, AT2G37800, AT2G38823, AT2G40620, AT2G41730, AT2G45720, AT2G46190, AT3G01190, AT3G01660, AT3G02280, AT3G02590,
AT3G05350, AT3G06520, AT3G06780, AT3G09020, AT3G09405, AT3G10320, AT3G10680, AT3G11415, AT3G11780, AT3G11800, AT3G15040, AT3G15420, AT3G15430, AT3G21781, AT3G21790, AT3G24570, AT3G24580, AT3G25573, AT3G45730, AT3G46890, AT3G52350, AT3G53490, AT3G53980, AT3G54130, AT3G60410,
AT4G05310, AT4G08730, AT4G08740, AT4G12735, AT4G18205, AT4G22285, AT4G22592, AT4G22940, AT4G25090, AT4G25800, AT4G28330, AT4G28460, AT4G33170, AT4G33666, AT4G33970, AT4G39530, AT4G39670, AT5G02385, AT5G04960, AT5G06890, AT5G08660, AT5G09770, AT5G12050, AT5G12340, AT5G13140,
AT5G14495, AT5G14690, AT5G14730, AT5G14980, AT5G15390, AT5G21080, AT5G23470, AT5G24080, AT5G24640, AT5G25840, AT5G38610, AT5G38700, AT5G40040, AT5G40690, AT5G41780, AT5G42290, AT5G47290, AT5G47300, AT5G49350, AT5G51530, AT5G52490, AT5G53230, AT5G53960, AT5G54450, AT5G55150,
AT5G57080, AT5G58160, AT5G58210, AT5G59930, AT5G60750, AT5G61510, AT5G64230, AT5G65240, AT5G66052, ATLIG4, AtRZ-1c, BAG2, BIN4, bZIP43, BZIP49, CAX4, CAX7, CEN2, CER1, CFM3A, ChiC, CLE10, CLE9, CRF3, CRF5,
CRF6, CRK18, CRK5, CSLB01, CYP718, CYP76C2, CYP86C2, CYP86C3, DAZ2, DBR1, DCF, EP1, FBH3, FHY1, FMO GS-OX4, ftsh10, GAD5, GAE2, GC4, GLP10, GRF8, HINT 2, HSP23.6-MITO, ICK1, iPGAM1,
KT5, LAC5, LAS, LBD31, LOX6, MGE1, MIR156h, MPK14, mtHsc70-1, MYB121, MYB45, NAC010, NAC102, NAP7, NAT7, NDA1, NDB2, NF-YA9, NTH2, OCT5, OFP17, ORA47, OWL1, PAE1, PAE2,
PDE247, PDS3, PEX22, PLAT1, PTAC16, RHF1A, RLP36, ROC4, SK42, SKIP5, smB, SNL4, SPPL5, SUN2, TAPX, TH1, TPPG, TTL4, TUA5, UGT73C6, UGT74E2, WRKY18, ZCF37
